Organism: Trichoderma reesei QM6a. Proteins placed by automatic annotation (unreviewed entries).

Sub-pathway: chorismate from D-erythrose 4-phosphate and phosphoenolpyruvate
Step 1 of 7: 3-deoxy-7-phosphoheptulonate synthase (EC 2.5.1.54). Genes: TRIREDRAFT_78347 (G0RKB4), TRIREDRAFT_67290 (G0RSL5)
  D-erythrose 4-phosphate + phosphoenolpyruvate + H2O = 7-phospho-2-dehydro-3-deoxy-D-arabino-heptonate + phosphate [RHEA:14717]
Step 6 of 7: 3-phosphoshikimate 1-carboxyvinyltransferase (EC 2.5.1.19); 3-dehydroquinate synthase (EC 4.2.3.4); 3-dehydroquinate dehydratase (EC 4.2.1.10); shikimate dehydrogenase (NADP(+)) (EC 1.1.1.25); shikimate kinase (EC 2.7.1.71). Genes: TRIREDRAFT_82516 (G0RX15)
  3-phosphoshikimate + phosphoenolpyruvate = 5-O-(1-carboxyvinyl)-3-phosphoshikimate + phosphate [RHEA:21256]
  7-phospho-2-dehydro-3-deoxy-D-arabino-heptonate = 3-dehydroquinate + phosphate [RHEA:21968]
  3-dehydroquinate = 3-dehydroshikimate + H2O [RHEA:21096]
  shikimate + NADP(+) = 3-dehydroshikimate + NADPH + H(+) [RHEA:17737]
  shikimate + ATP = 3-phosphoshikimate + ADP + H(+) [RHEA:13121]

Not placed at a step:
Other members. Genes: TRIREDRAFT_23298 (G0RUZ4)

Pathway: chorismate biosynthesis (metabolic intermediate biosynthesis) in Trichoderma reesei QM6a.
